3-hydroxyisobutyrate dehydrogenase, mitochondrial (Hibadh, UniProt A1L107)

Organism: Rattus norvegicus
EC: 1.1.1.31

Reactions catalysed
(S)-3-Hydroxyisobutyric acid + NAD => (S)-Methylmalonic acid semialdehyde + NADH + Hydrogen Ion